Type IV secretion system in Pseudomonas aeruginosa PAO1

Genome GCF_000006765.1 (Gammaproteobacteria); 1 of 18 orthologous groups present.

- VirJ, Type IV secretion/DNA transfer system protein VirJ (COG3946): PA0919 (NP_249610.1, 427 aa)
Not found in this genome: VirB1 (COG6031), VirB2 (COG3838), VirB3 (COG3702), VirB4 (COG3451), VirB5 (COG6032), VirB6 (COG3704), VirB7 (COG6033), VirB8 (COG3736), VirB9 (COG3504), VirB10 (COG2948), VirB11 (COG0630), VirD2 (COG3843), VirD4 (COG3505), TraF (COG4959), TrbD (COG5268), TrbF (COG3701), TrbL (COG3846)
